Iron-sulfur cluster biosynthesis in Lachancea dasiensis

Class: Cofactor biosynthesis. Proteins placed by automatic annotation (unreviewed entries).

Other members. Genes: LADA_0C07536G (A0A1G4IZK7)
